GDP-alpha-D-mannose biosynthesis in Aureococcus anophagefferens

Class: Nucleotide-sugar biosynthesis. Proteins placed by automatic annotation (unreviewed entries).

Sub-pathway: alpha-D-mannose 1-phosphate from D-fructose 6-phosphate
Step 1 of 2: mannose-6-phosphate isomerase (EC 5.3.1.8). Genes: AURANDRAFT_25430 (F0Y780), AURANDRAFT_2565 (F0YAJ2)
  D-mannose 6-phosphate = D-fructose 6-phosphate [RHEA:12356]
Step 2 of 2: phosphomannomutase (EC 5.4.2.8). Genes: AURANDRAFT_29117 (F0YEF1)
  alpha-D-mannose 1-phosphate = D-mannose 6-phosphate [RHEA:11140]
